EMBL GEMs Anaerobacillus arseniciselenatis DSM 15340: Vitamins and Cofactor Biosynthesis
Organism: Anaerobacillus arseniciselenatis DSM 15340
5 reactions and 4 genes.
The model file names no subsystems; reactions are grouped by the subsystem or pathway that their identifiers have in BiGG, VMH, KEGG or MetaCyc, so a group may be only a fragment of its pathway.

reaction | equation | compartment | EC | gene rule | PMID
FUTS: Futalosine synthase | Chorismate + H+ + IMP + Phosphoenolpyruvate => CO2 + 2 Phosphate + Pyruvate + Futalosine | cytosol | - | WP_084031412.1 | -
FUTH: Futalosine hydrolase | H2O + Futalosine => Hypoxanthine + De-hypoxanthine futalosine | cytosol | 3.2.2.26 | - | -
DHXFUTC: Dehypoxanthinylfutalosine cyclase | 2 S-Adenosyl-L-methionine + 2 Flavodoxin reduced + De-hypoxanthine futalosine => 2 5'-Deoxyadenosine + 2 Flavodoxin semi oxidized + 2 L-Methionine + Cyclic de-hypoxanthine futalosine | cytosol | - | WP_071313762.1 | -
DHNAS: 1,4-dihydroxy-6-naphthoate synthase | Cyclic de-hypoxanthine futalosine => 1,4-Dihydroxy-2-naphthoate + D-Glyceraldehyde | cytosol | - | WP_071312838.1 | -
PPNCL: Phosphopantothenate-cysteine ligase | D-4'-Phosphopantothenate + CTP + L-Cysteine => N-((R)-4-Phosphopantothenoyl)-L-cysteine + CDP + H+ + Phosphate | cytosol | 6.3.2.5 | WP_071314237.1 | -

Genes: WP_071312838.1, WP_071313762.1, WP_084031412.1, WP_071314237.1